Organism: Mus musculus (translated from human by orthology)

Regulation collected from pathway and interaction resources:
- Rbx1 (E3 ubiquitin-protein ligase RBX1) activates [this gene product] [ACSN, BioGRID, CancerCellMap, Cui2007, DIP, HINT, HPRD, InnateDB, IntAct, KEGG, Lit-BM-17, SPIKE, Wang; PMID 19942853, 22822056, 11359933, 11961546, 20399188, 21765416, 10230407, 10648623, 11245432, 11956208, 12417738, 12504025, 12504026, 12565873, 12609982, 12840033, 15361859, 15537541, 17452440, 18805092, 19245792, 19250909, 22660580, 22748924, 24949976, 29958295, 32145688, 32726803, 33536622, 33692209, 33961781, 35982156, 37028429, 37339624, 10713156, 10748083, 11027288, 11483504, 11861641, 12481031, 12684064, 12706828, 12904573, 15448697, 16123592, 16759355, 18826954, 19933270, 20638939, 20832730, 21169563, 22405651, 22474075, 22767593, 23770852, 26540345, 26725323, 16189514, 10023660, 10230406, 10535940, 10671552, 11348595, 11900249, 11955436, 11967263, 12051714, 12648680, 12820959, 14536078, 15001769, 15071497, 15147722, 15340381, 15459660, 15489953, 15688063, 1570337, 15703371, 16039586, 16469695, 16697054, 16713974, 16940750, 17053147, 17143292, 17652783, 17884153, 17928543, 17936032, 18196958, 18636226, 18787170, 18931676, 18988627, 19143635, 19150432, 19258535, 19270156, 19352404, 19366350, 19411070, 19557001, 19576224, 19597341, 19619488, 19622404, 19686080, 19751508, 19797085, 19809470, 19836308, 19847258, 19849719, 20006983, 20211143, 20558317, 20705860, 20843316, 20976471, 21071413, 21411632, 22270359, 22682247, 22730322, 23180781, 23331499, 23343194, 23732914, 24023259, 25730849, 26159692, 26192618, 26885856, 7542250, 7641885, 8666229, 9694792]
- Skp1 (S-phase kinase-associated protein 1) activates [this gene product] [BioGRID, CancerCellMap, Cui2007, HINT, HPRD, InnateDB, IntAct, KEGG, Lit-BM-17, NetPath, SIGNOR, SPIKE, Wang; PMID 29070679, 34499862, 10023660, 10228155, 11359933, 10230407, 11961546, 12417738, 12504025, 12504026, 12609982, 14685242, 15452136, 17290223, 18818696, 19945379, 21145461, 21778237, 22660580, 26976582, 29863914, 32051583, 32814905, 33536622, 33961781, 37028429, 37339624, 9636170, 9663463, 9736735, 9827542, 10648623, 10713156, 11027288, 12628165, 12684064, 12904573, 15966899, 16357137, 16759355, 18094045, 19270694, 19933270, 20832730, 21169563, 21249194, 22474075, 22767593, 23324393, 23770852, 23951410, 26474281, 26540345, 26725323, 27705803, 9430629, 9990852, 10066435, 16189514]
- Cand1 (Cullin-associated NEDD8-dissociated protein 1) inhibits [this gene product] [ACSN, BioGRID, DIP, HINT, HPRD, InnateDB, IntAct, Lit-BM-17, SPIKE; PMID 12504025, 12504026, 15537541, 23019411, 36076154, 16861300, 25435324, 12609982, 12684064, 12706828, 17290223, 18826954, 21145461, 21778237, 29499133, 37028429, 37339624, 16036220, 17438373, 17439941, 18173839, 21169563, 21249194, 22013077, 22405651, 22474075, 22767593, 23453757, 27542266, 17145710]
- Ube2m (NEDD8-conjugating enzyme Ubc12) activates [this gene product] [Cui2007, HINT, IntAct, Lit-BM-17, SPIKE, Wang; PMID 17914462, 18805092, 18826954, 19245792, 21247897, 21946088, 24949976, 27348078, 28475037, 10713156]
- Chek1 (Serine/threonine-protein kinase Chk1) acts on [this gene product] [BioGRID, HINT, HPRD, PhosphoPoint, SPIKE; PMID 30428154, 16137618, 17290223]
- Cdk9 (Cyclin-dependent kinase 9) acts on [this gene product] [HPRD, PhosphoPoint; PMID 11689688, 12861003]
- Myc (Myc proto-oncogene protein) activates [this gene product] [SPIKE; PMID 16915296, 16376880]
- Psmb4 (Proteasome subunit beta type-4) activates [this gene product] [Lit-BM-17, Wang; PMID 21145461, 9636170]
- Ubqln1 (Ubiquilin-1) activates [this gene product] [SPIKE, Wang; PMID 16713569]
- Signalling regulators without a cited paper, each activates [this gene product]: Adrm1, Adrm1b, Ide, Pomp, Psma1, Psma2, Psma3, Psma4, Psma5, Psma7, Psma8, Psmb1, Psmb10, Psmb11, Psmb2, Psmb3, Psmb5, Psmb6, Psmb7, Psmb8, Psmb9, Psmc1, Psmc2, Psmc3, Psmc4, Psmc5, Psmc6, Psmd1, Psmd10, Psmd11, Psmd12, Psmd13, Psmd14, Psmd2, Psmd3, Psmd4, Psmd5, Psmd6, Psmd7, Psmd8, Psmd9, Psme1, Psme2, Psme3, Psme4, Psmf1, Rad23b, Sem1, Slc10a2, Ube3a, Ube3c, Ubr1, Ubxn1, Uchl5 [Wang]
- Signalling regulators without a cited paper, each acts on [this gene product]: Ikbke [PhosphoPoint]
- Myc (Myc proto-oncogene protein) induces transcription of [this gene product] [ExTRI, SIGNOR; PMID 10970882, 12835716]
- Binding partners, no direction known: Btrc [CancerCellMap, HINT, HPRD, InnateDB, IntAct, Lit-BM-17, NetPath, SPIKE, Wang; PMID 11359933, 10066435, 10644755, 11850407, 12609982, 14603323, 15917222, 17318178, 18354482, 19615732, 19945379, 21145461, 32051583, 33961781, 10023660, 10713156, 10531035, 11483504, 15536641, 15966899, 17215248, 18056411, 19150432, 19966869, 21249194, 22851693, 25143387, 25249620, 25332235, 25515538, 25900982, 9990852, 17145710]; Ccna2 [HINT, InnateDB; PMID 16209941, 26496610, 9736735]; Ccnf [HINT, IntAct; PMID 20596027, 22632967]; Cdc34 [BioGRID, Cui2007, HINT, HPRD, Lit-BM-17, Wang; PMID 11032804, 12565873, 16123592, 18851830, 19945379, 25425648, 27001857]; Cdca3 [HPRD, SPIKE; PMID 12679038, 16189514]; Chuk [BioGRID, HPRD; PMID 17914462]; Commd1 [BioGRID, HINT, HPRD, InnateDB; PMID 27677741, 14685242, 21778237]; Cops2 [HINT, InnateDB; PMID 19141280, 21145461, 26976604, 32047038, 16036220]; Cops5 [BioGRID, HINT, InnateDB; PMID 24973710, 26265931, 27774986, 19141280, 19615732, 21145461, 22956996, 22959436, 25144743, 31950832, 36037385, 16036220]; Cops6 [HINT, HPRD, InnateDB; PMID 11337588, 19141280, 19615732, 21145461]; [this gene product] [CancerCellMap, HINT, HPRD, Lit-BM-17, NetPath; PMID 11359933, 11961546, 21765416, 21778237, 21940857, 22748924, 17254749, 21145461, 21169563, 10066435]; Dcun1d1 [HINT, InnateDB, Lit-BM-17; PMID 18826954, 19617556, 21813641, 21940857, 23201271, 24949976, 25411243, 29499133, 37339624, 21145461, 21247897, 24192928, 25349211, 26906416]; Dcun1d1 [HINT, InnateDB, Lit-BM-17; PMID 18826954, 19617556, 21813641, 21940857, 23201271, 24949976, 25411243, 29499133, 37339624, 21145461, 21247897, 24192928, 25349211, 26906416]; Fbh1 [HINT, HPRD, InnateDB, SPIKE; PMID 11956208, 15118074, 16189514]; Fbxl15 [HINT, InnateDB; PMID 21572392, 33961781, 21145461]; Fbxl5 [HINT, Wang; PMID 19762597, 33961781]; Fbxo11 [HINT, InnateDB, SPIKE; PMID 17098746, 22113614, 33961781, 21145461, 17145710]; Fbxo17 [HINT, IntAct; PMID 21145461, 33961781]; Fbxo21 [HINT, InnateDB; PMID 21145461, 26085330]; Fbxo25 [HINT, HPRD, InnateDB, SPIKE; PMID 16278047, 20473970, 17145710]; Fbxo3 [HINT, InnateDB, IntAct; PMID 21145461, 33961781]; Fbxo31 [BioGRID, HINT, InnateDB, Wang; PMID 34706096, 19412162, 26496610, 16357137]; Fbxo33 [DOMINO, SPIKE; PMID 16797541]; Fbxo4 [HINT, InnateDB, IntAct, SPIKE; PMID 16278047, 17353931, 23108047, 33961781, 17145710]; Fbxo42 [BioGRID, HINT; PMID 37528093, 21145461, 33961781]; Fbxo6 [HINT, InnateDB, IntAct, Wang; PMID 17494702, 23108047, 30833792, 33961781, 18203720]; Fbxo7 [HINT, InnateDB, SPIKE; PMID 16278047, 21145461, 26496610, 33961781, 17145710]; Fbxw11 [HINT, HPRD, InnateDB, IntAct, KEGG, Lit-BM-17, NetPath, SPIKE, Wang; PMID 10321728, 10644755, 14603323, 18354482, 19615732, 21145461, 25241761, 10230406, 19150432, 22851693, 24500709, 25332235, 25515538, 25609649, 25900982, 10066435]; Fbxw2 [HINT, HPRD, InnateDB, IntAct, SPIKE; PMID 14603323, 23108047, 21145461]; Fbxw5 [HINT, SPIKE; PMID 14603323, 23314863]
- Binding partners, no direction known: Fbxw7 [CancerCellMap, HINT, HPRD, IntAct, Lit-BM-17, SPIKE; PMID 11585921, 14603323, 21145461, 23108047, 23453757, 26976582, 29499133, 33961781, 34591642, 11565034, 21205095, 22388891, 22405651, 22524983, 23322298, 25143387, 25515538, 25720964]; Gps1 [HINT, HPRD, InnateDB; PMID 19141280, 21145461, 11337588, 16036220]; Nedd8 [Cui2007, DIP, HINT, HPRD, InnateDB, IntAct, Lit-BM-17, SPIKE, Wang; PMID 18264111, 18723677, 21765416, 10597293, 10713156, 10772955, 16620772, 16861300, 17318178, 17914462, 19245792, 19713960, 21102408, 21145461, 24949976, 32051583, 32726803, 33536622, 37653169, 16503656, 18274552, 18805092, 22474075]; Nfkbib [CancerCellMap, HPRD, NetPath, SPIKE, Wang; PMID 14743216, 17145710]; Nfkbie [CancerCellMap, HPRD, NetPath, SPIKE, Wang; PMID 14743216, 17145710]; Ppp1ca [HPRD, SPIKE; PMID 17274640, 17145710]; Rac2 [HPRD, SPIKE; PMID 11445862, 16189514]; Skp2 [HINT, HPRD, InnateDB, IntAct, Lit-BM-17, SPIKE, Wang; PMID 10559858, 11961546, 12504026, 12609982, 18239684, 18667692, 21145461, 33536622, 37028429, 37339624, 9430629, 9636170, 9663463, 9736735, 12417738, 10559916, 12840033, 15456869, 16880511, 17438373, 17439941, 17704768, 18173839, 19270694, 19398581, 20160477, 21119685, 21249194, 22013077, 22310285, 22464731, 22524983, 23770852, 23868976, 23951410, 24085301, 25143387, 27542266, 16189514]; Ubc [DIP, HINT; PMID 18264111, 16874460, 27001857, 32051583]

Target: Cul1
Identifier: Q9WTX6
Protein name: Cullin-1